Organism: Cicer arietinum

Inferred computationally, by protein orthology, from the curated rice pathway; names of forms and residue numbers follow that pathway's proteins.

Steps in order:

Step 1. Allene-oxide cyclase
Reaction: 12,13(S)-epoxylinolenate -> 12-oxo-cis-10,15-phytodienoate
Location: cytosol
Catalysed by: Homologues of allene oxide cyclase 4 (LOC_OS03G32314.1), allene-oxide cyclase activity (EC 5.3.99.6)
Where:
  12,13(S)-epoxylinolenate = (9Z,13S,15Z)-12,13-epoxyoctadeca-9,11,15-trienoic acid
  12-oxo-cis-10,15-phytodienoate = (15Z)-12-oxophyto-10,15-dienoic acid
  Homologues of allene oxide cyclase 4 (LOC_OS03G32314.1) = any of Ca_06626, Ca_24129
Followed by: step 2

Step 2. 12-oxophytodienoate reductase
Reaction: NADPH + 12-oxo-cis-10,15-phytodienoate + H+ -> NADP+ + 3-oxo-2-(cis-2'-pentenyl)-cyclopentane-1-octanoate
Location: cytosol
Catalysed by: Ca_03151, 12-oxophytodienoate reductase activity (EC 1.3.1.42)
Where:
  3-oxo-2-(cis-2'-pentenyl)-cyclopentane-1-octanoate = 8-[(1R,2R)-3-oxo-2-{(Z)-pent-2-en-1-yl}cyclopentyl]octanoic acid

Step 3. a phosphatidylcholine+H2O->a 1-acyl-2-lyso-glycerophosphocholine+linolenate
Reaction: PC + H2O -> 1-acylglycerophosphocholine + ALA
Location: cytosol
Catalysed by: Homologues of phospholipase A2 (LOC_OS03G50030.1), A2-type glycerophospholipase activity (EC 3.1.1.4)
Where:
  PC = 1,2-diacyl-sn-glycero-3-phosphocholine
  ALA = alpha-linolenic acid
  Homologues of phospholipase A2 (LOC_OS03G50030.1) = any of Ca_15548, Ca_05885
Followed by: step 4

Step 4. O2+linolenate->13-HPOT
Reaction: ALA + O2 -> 13-HPOT
Location: cytosol
Catalysed by: Linoleate 13S-lipoxygenase., linoleate 13S-lipoxygenase activity (EC 1.13.11.12)
Where:
  13-HPOT = (9Z,11E,13S,15Z)-13-hydroperoxyoctadeca-9,11,15-trienoic acid
  Linoleate 13S-lipoxygenase. = any of Homologues of lipoxygenase protein (LOC_OS03G08220.1), Ca_27868, Ca_18906, Ca_18908
  Homologues of lipoxygenase protein (LOC_OS03G08220.1) = any of Ca_07553, Ca_07552, Ca_07556, Ca_09997, Ca_07554

Members (13): Ca_03151, Ca_05885, Ca_06626, Ca_07552, Ca_07553, Ca_07554, Ca_07556, Ca_09997, Ca_15548, Ca_18906, Ca_18908, Ca_24129, Ca_27868

These steps make up the pathway: Jasmonic acid biosynthesis
Plant Reactome R-CAR-1119332; GO: jasmonic acid biosynthetic process (GO:0009695)

Parent pathway: Hormone signaling, transport, and metabolism